Organism: Zea mays Il14H
Source: MaizeGDB_E2P2_Il14H E2P2 pathway table (computationally predicted pathway/genome database)

Reaction steps:
1. GTP + 2 hydroxyl radical => 8-oxo-GTP + H2O (spontaneous)
2. 8-oxo-GTP + H2O => H+ + 8-oxo-GMP + diphosphate (EC 3.6.1.55)
   no enzyme is linked to this step in the database
3. dGTP + 2 hydroxyl radical => 8-oxo-dGTP + H2O (spontaneous)
4. 8-oxo-dGTP + H2O => H+ + 8-oxo-dGMP + diphosphate (EC 3.6.1.55)
   enzyme: 8-oxo-dGTP diphosphatase, encoded by Zm00028ab446580, Zm00028ab446600

Genes (2): Zm00028ab446580, Zm00028ab446600

Pathway name: oxidized GTP and dGTP detoxification

Identifier: PWY-6502
Synonyms: oxidized GTP and dGTP detoxification I; oxidized guanosine triphosphate and deoxyguanosine triphosphate detoxification I; 8-oxo-7,8-dihydro-guanosine-triphosphate and 8-oxo-7,8-dihydro-deoxyguanosine-triphosphate I
Pathway class: Metabolic Clusters; 8-oxo-GTP and 8-oxo-dGTP Detoxification
Evidence in the reference record: experimental

Summary (from the reference record of this pathway):
General background Maintenance of genomic and transcriptomic integrity is a vital goal of all organisms. Cells are often subjected to reactive oxygen species (ROS), such as hydroxyl radical, that can arise from due to oxidative stress, ionizing radiation, and certain aspects of normal cellular metabolism. These ROS can modify nucletide bases and cause problems during DNA replication and RNA transcription. This damage can occur on free nucleotides or in the context of DNA or RNA macromolecules. Organisms have evolved several strategies for trying to combat the damage that can be caused by oxidative stress, including this pathway that is involved in eliminating a source of potentially mutagenic nucleotides before they can be used for DNA replication or mRNA transcription. Oxidation of the free GTP and dGTP can occur spontaneously in cells when a hydroxyl radical attacks the C8 position of the purine base guanine [PMID 16863995]. If the 8-oxo-7,8-dihydro-2'-dGTP is incorporated into DNA, it can mispair with a C or an A and lead to G:C ->T:A or A:T -> C:G transversions respectively, although the A:T to C:G transversion seems to be more common in vivo ([PMID 1309939]). Similarly, an 8-oxo-7,8-dihydro-2'-GTP can be incorrectly incorporated opposite an adenosine residue during RNA transcription [PMID 17804481]. To prevent these errors, a Nudix hydrolase acts to remove a pyrophophate group from the oxidized nucelotides, thus, rendering them incompetent for incorporation into DNA or RNA. It is important to note that there is evidence from humans that 8-oxo-7,8-dihydro-2'-dGMP cannot be re-phosphorylated by the guanylate kinase enzyme [PMID 7819228]. Oxidized (d)GTP appears to be a potentially major source of genetic lesions. Both mutant E.coli and eukaryotes show marked increases in DNA and RNA errors when this pathway is blocked. And the errors caused by the failure of this pathway may be linked to cancer and other DNA-damage related diseases [PMID 1309939, 17804481]. About this pathway The ROS-induced steps shown in this pathway occur spontaneously. The subsequent de-toxification of the damaged free nucleotides is carried out by the members of the Nudix family of hydrolases. MutT from E.coli was the first characterized protein shown to have this protective pyrophosphatase activity [PMID 9311918]. Homologs of this protein have been functionally characterized in species as distantly related as humans [PMID 1332067], the yeast S. cerevisiae [PMID 15475388], and Arabidopsis plants [PMID 15878881, 17804481] suggesting that this is a widely conserved pathway for preventing genomic and transcriptomic errors in the presence of ROS. In humans, 8-oxo-dGMP is further degraded to 8-oxo-deoxyguanosine which can exit through the cell membrane, and end up in the urine where it is used as a diagnostic measurement of oxidative stress [PMID 7819228]. It is unclear what downstream steps are used to remove or recycle 8-oxo-GMP or 8-oxo-dGMP in other organisms.
